Basal transcription factors - Myotis myotis (greater mouse-eared bat)
KEGG pathway mmyo03022
Organism: Myotis myotis (greater mouse-eared bat) (Eukaryotes > Animals > Mammals > Chiroptera)
Projected from a reference pathway through KEGG orthologs, so not all of it need apply to this organism.
Class: Genetic Information Processing > Transcription

## Genes
* TAF6L (118649028): TAF6-like RNA polymerase II p300/CBP-associated factor-associated factor 65 kDa subunit 6L isoform X1 [K03131]
* GTF2E2 (118649518): transcription initiation factor IIE subunit beta isoform X1 [K03137]
* GTF2F2 (118649593): general transcription factor IIF subunit 2 [K03139; EC 5.6.2.-]
* ZNF641 (118650777): zinc finger protein 641 isoform X1 [K03139; EC 5.6.2.-]
* 118651313: LOW QUALITY PROTEIN: transcription initiation factor TFIID subunit 6-like [K03131]
* 118652008: LOW QUALITY PROTEIN: transcription initiation factor TFIID subunit 1-like [K03125; EC 2.3.1.48, 2.7.11.1]
* 118652108: LOW QUALITY PROTEIN: transcription initiation factor TFIID subunit 1-like [K03125; EC 2.3.1.48, 2.7.11.1]
* GTF2A2 (118652990): transcription initiation factor IIA subunit 2 [K03123]
* TAF1 (118653672): transcription initiation factor TFIID subunit 1 isoform X1 [K03125; EC 2.3.1.48, 2.7.11.1]
* TAF9B (118654093): transcription initiation factor TFIID subunit 9B isoform X1 [K03133]
* TAF7L (118654719): transcription initiation factor TFIID subunit 7-like [K03132]
* GTF2H3 (118655489): general transcription factor IIH subunit 3 isoform X1 [K03143]
* TAF6 (118655700): transcription initiation factor TFIID subunit 6 isoform X1 [K03131]
* GTF2H2C (118655713): general transcription factor IIH subunit 2-like protein isoform X1 [K03142]
* CCNH (118655740): cyclin-H isoform X1 [K06634]
* TBPL2 (118655762): TATA box-binding protein-like 2 [K03120]
* CDK7 (118655908): cyclin-dependent kinase 7 isoform X1 [K02202; EC 2.7.11.22, 2.7.11.23]
* GTF2I (118656046): general transcription factor II-I isoform X1 [K03121]
* MNAT1 (118656195): CDK-activating kinase assembly factor MAT1 isoform X1 [K10842]
* TAF9 (118656965): transcription initiation factor TFIID subunit 9 [K14535]
* GTF2F1 (118658172): general transcription factor IIF subunit 1 isoform X1 [K03138]
* TAF7 (118658225): transcription initiation factor TFIID subunit 7 [K03132]
* GTF2A1 (118658813): transcription initiation factor IIA subunit 1 isoform X1 [K03122]
* TAF11 (118659695): transcription initiation factor TFIID subunit 11 isoform X1 [K03135]
* TBP (118659721): TATA-box-binding protein isoform X1 [K03120]
* GTF2H5 (118660334): general transcription factor IIH subunit 5 isoform X1 [K10845]
* TAF8 (118660352): transcription initiation factor TFIID subunit 8 isoform X1 [K14649]
* TBPL1 (118660696): TATA box-binding protein-like 1 isoform X1 [K03120]
* ERCC3 (118661125): general transcription and DNA repair factor IIH helicase subunit XPB isoform X1 [K10843; EC 5.6.2.4]
* 118661671: transcription initiation factor TFIIA small subunit [K03123]
* TAF4B (118663025): transcription initiation factor TFIID subunit 4B isoform X1 [K03129]
* TAF4 (118663689): transcription initiation factor TFIID subunit 4 [K03129]
* TAF10 (118664768): transcription initiation factor TFIID subunit 10 [K03134]
* GTF2H1 (118664900): general transcription factor IIH subunit 1 [K03141]
* 118665776: LOW QUALITY PROTEIN: transcription initiation factor TFIID subunit 12-like [K03126]
* GTF2A1L (118669016): TFIIA-alpha and beta-like factor isoform X1 [K03122]
* 118669354: transcription initiation factor TFIID subunit 11 [K03135]
* 118669552: TATA box-binding protein-like 1 [K03120]
* TAF5 (118669777): transcription initiation factor TFIID subunit 5 [K03130]
* TAF2 (118670774): transcription initiation factor TFIID subunit 2 isoform X1 [K03128]
* TAF15 (118671556): TATA-binding protein-associated factor 2N isoform X1 [K14651]
* TAF3 (118672111): LOW QUALITY PROTEIN: transcription initiation factor TFIID subunit 3 [K14650]
* TAF13 (118672899): transcription initiation factor TFIID subunit 13 [K03127]
* ERCC2 (118674326): general transcription and DNA repair factor IIH helicase subunit XPD isoform X1 [K10844; EC 5.6.2.3]
* 118675125: transcription initiation factor TFIIF subunit beta [K03139; EC 5.6.2.-]
* GTF2B (118675449): transcription initiation factor IIB [K03124]
* GTF2E1 (118676006): general transcription factor IIE subunit 1 [K03136]
* TAF12 (118676741): transcription initiation factor TFIID subunit 12 isoform X1 [K03126]
* 118677056: transcription initiation factor TFIIH subunit 4 [K03144]
* TAF5L (118678819): TAF5-like RNA polymerase II p300/CBP-associated factor-associated factor 65 kDa subunit 5L isoform X1 [K03130]
* GTF2H4 (118679586): general transcription factor IIH subunit 4 isoform X1 [K03144]

## Related pathways
* RNA polymerase; Nucleotide excision repair
